MapMan bin: Enzyme classification > EC_1 oxidoreductases > EC_1.8 oxidoreductase acting on sulfur group of donor
Species: Salvia bowleyana
Database: MapMan bin assignment (PLAZA 5.0)
Identifier: 50.1.8
Parent bin: Enzyme classification > EC_1 oxidoreductases

Genes assigned to this bin (2):
- SalBow3G3053
- SalBow8G4543
